Pathway: Flagellar assembly - Sphingomonas xanthus
KEGG pathway sxa02040
Organism: Sphingomonas xanthus (Prokaryotes > Bacteria > Alphaproteobacteria > Sphingomonas)
Genes are placed on KEGG's reference pathway by orthology. The organism may not use every step.
Class: Cellular Processes > Cell motility

## Genes
* rpoD (FMM02_00200): RNA polymerase sigma factor RpoD [K03086]
* rpoN (FMM02_06335): RNA polymerase factor sigma-54 [K03092]
